A KEGG organism pathway
Organism: Aeromonas encheleia (Prokaryotes > Bacteria > other Gammaproteobacteria > Aeromonas)
The steps and any description are KEGG's general ones. This genome's genes are matched to them by orthology.

Reactions
- Trinitrotoluene => 4-Hydroxylamino-2,6-dinitrotoluene. Trinitrotoluene + 2 NADPH + 2 H+ <=> 4-Hydroxylamino-2,6-dinitrotoluene + 2 NADP+ + H2O (R08014, EC 1.-.-.-). Catalysed by N-ethylmaleimide reductase: nemA (NCTC12917_02464).
- 2,4-Diamino-6-nitrotoluene <=> 2,4-Diamino-6-hydroxylaminotoluene (R08034, EC 1.12.99.6). Catalysed by hydrogenase large subunit: hybC (NCTC12917_01707); hydrogenase small subunit: hybO (NCTC12917_01704).
- Trinitrotoluene => 4-Hydroxylamino-2,6-dinitrotoluene. Trinitrotoluene + 2 NADH + 2 H+ <=> 4-Hydroxylamino-2,6-dinitrotoluene + 2 NAD+ + H2O (R08017, EC 1.-.-.-). Catalysed by N-ethylmaleimide reductase: nemA.
- Trinitrotoluene => 2-Hydroxylamino-4,6-dinitrotoluene. Trinitrotoluene + 2 NADH + 2 H+ <=> 2-Hydroxylamino-4,6-dinitrotoluene + 2 NAD+ + H2O (R08042, EC 1.-.-.-). Catalysed by N-ethylmaleimide reductase: nemA.

Other genes on the map
- xenB (NCTC12917_00778): xenobiotic reductase

Name of this pathway: Nitrotoluene degradation - Aeromonas encheleia
KEGG pathway ael00633
Class: Metabolism > Xenobiotics biodegradation and metabolism
